IMP biosynthesis via de novo pathway in Alkalispirochaeta alkalica

Class: Purine metabolism. Proteins placed by automatic annotation (unreviewed entries).

Sub-pathway: 5-amino-1-(5-phospho-D-ribosyl)imidazole from N(2)-formyl-N(1)-(5-phospho-D-ribosyl)glycinamide
Step 1 of 2: phosphoribosylformylglycinamidine synthase (EC 6.3.5.3). Genes: purL (AU468_07025, A0A2S4JRA0)
  N(2)-formyl-N(1)-(5-phospho-beta-D-ribosyl)glycinamide + L-glutamine + ATP + H2O = 2-formamido-N(1)-(5-O-phospho-beta-D-ribosyl)acetamidine + L-glutamate + ADP + phosphate + H(+) [RHEA:17129]
Step 1 of 2: phosphoribosylformylglycinamidine synthase (EC 6.3.5.3); glutaminase (EC 3.5.1.2). Genes: purQ (AU468_07035, A0A2S4JR83)
  N(2)-formyl-N(1)-(5-phospho-beta-D-ribosyl)glycinamide + L-glutamine + ATP + H2O = 2-formamido-N(1)-(5-O-phospho-beta-D-ribosyl)acetamidine + L-glutamate + ADP + phosphate + H(+) [RHEA:17129]
  L-glutamine + H2O = L-glutamate + NH4(+) [RHEA:15889]
Step 2 of 2: phosphoribosylformylglycinamidine cyclo-ligase (EC 6.3.3.1). Genes: purM (AU468_07030, A0A2S4JR60)
  2-formamido-N(1)-(5-O-phospho-beta-D-ribosyl)acetamidine + ATP = 5-amino-1-(5-phospho-beta-D-ribosyl)imidazole + ADP + phosphate + H(+) [RHEA:23032]

Sub-pathway: 5-amino-1-(5-phospho-D-ribosyl)imidazole-4-carboxylate from 5-amino-1-(5-phospho-D-ribosyl)imidazole (N5-CAIR route)
Step 1 of 2: 5-(carboxyamino)imidazole ribonucleotide synthase (EC 6.3.4.18). Genes: purK (AU468_05585, A0A2S4JU27)
  5-amino-1-(5-phospho-beta-D-ribosyl)imidazole + hydrogencarbonate + ATP = 5-carboxyamino-1-(5-phospho-D-ribosyl)imidazole + ADP + phosphate + 2 H(+) [RHEA:19317]
Step 2 of 2: 5-(carboxyamino)imidazole ribonucleotide mutase (EC 5.4.99.18). Genes: purE (AU468_05580, A0A2S4JU48)
  5-carboxyamino-1-(5-phospho-D-ribosyl)imidazole + H(+) = 5-amino-1-(5-phospho-D-ribosyl)imidazole-4-carboxylate [RHEA:13193]

Sub-pathway: 5-amino-1-(5-phospho-D-ribosyl)imidazole-4-carboxamide from 5-amino-1-(5-phospho-D-ribosyl)imidazole-4-carboxylate
Step 1 of 2: phosphoribosylaminoimidazolesuccinocarboxamide synthase (EC 6.3.2.6). Genes: purC (AU468_07040, A0A2S4JR94)
  5-amino-1-(5-phospho-D-ribosyl)imidazole-4-carboxylate + L-aspartate + ATP = (2S)-2-[5-amino-1-(5-phospho-beta-D-ribosyl)imidazole-4-carboxamido]succinate + ADP + phosphate + 2 H(+) [RHEA:22628]

Sub-pathway: N(1)-(5-phospho-D-ribosyl)glycinamide from 5-phospho-alpha-D-ribose 1-diphosphate
Step 1 of 2: amidophosphoribosyltransferase (EC 2.4.2.14). Genes: purF (AU468_07045, A0A2S4JR42)
  5-phospho-beta-D-ribosylamine + L-glutamate + diphosphate = 5-phospho-alpha-D-ribose 1-diphosphate + L-glutamine + H2O [RHEA:14905]
Step 2 of 2: phosphoribosylamine--glycine ligase (EC 6.3.4.13). Genes: purD (AU468_00965, A0A2S4K143)
  5-phospho-beta-D-ribosylamine + glycine + ATP = N(1)-(5-phospho-beta-D-ribosyl)glycinamide + ADP + phosphate + H(+) [RHEA:17453]
